A KEGG organism pathway
Organism: Bacillus paranthracis (Prokaryotes > Bacteria > Bacilli > Bacillus)
Genes are placed on KEGG's reference pathway by orthology. The organism may not use every step.
Only part of this genome's gene assignments is listed here.

[Reactions]
Sphingomyelin => N-Acylsphingosine. Sphingomyelin + H2O <=> N-Acylsphingosine + Choline phosphate (R02541, EC 3.1.4.12). Catalysed by sphingomyelin phosphodiesterase: sph (NLJ82_03620).

The pathway described above: Sphingolipid metabolism - Bacillus paranthracis
KEGG pathway bpan00600
Class: Metabolism > Lipid metabolism
